# Porphyrin metabolism - Chryseobacterium cucumeris
KEGG pathway ccuc00860
Organism: Chryseobacterium cucumeris (Prokaryotes > Bacteria > Bacteroidota > Chryseobacterium)
Genes are placed on KEGG's reference pathway by orthology. The organism may not use every step.
Only part of this genome's gene assignments is listed here.
Class: Metabolism > Metabolism of cofactors and vitamins

Porphyrins are a group of chemical compounds with the backbone ring structure consisting of four linked pyrrole units. Metal complexes of porphyrins, as well as those of corrinoids with the one-carbon shorter ring structure, play important biological roles. They include iron-containing heme, magnesium-containing chlorophyll, nickel-containing coenzyme F430 and cobalt-containing cobamide (such as vitamin B12 coenzyme) as shown in this map.

Heme biosynthesis, plants and bacteria, glutamate => heme (module M00121, partly present):
1. L-Glutamate => L-Glutamyl-tRNA(Glu). Reaction R05578.
2. L-Glutamyl-tRNA(Glu) => (S)-4-Amino-5-oxopentanoate. L-Glutamyl-tRNA(Glu) + NADPH + H+ <=> (S)-4-Amino-5-oxopentanoate + tRNA(Glu) + NADP+ (R04109, EC 1.2.1.70). Catalysed by glutamyl-tRNA reductase: hemA (JNG87_04175).
3. (S)-4-Amino-5-oxopentanoate => 5-Aminolevulinate. 5-Aminolevulinate <=> (S)-4-Amino-5-oxopentanoate (R02272, EC 5.4.3.8). Catalysed by glutamate-1-semialdehyde 2,1-aminomutase: hemL (JNG87_13575).
4. 5-Aminolevulinate => Porphobilinogen. 2 5-Aminolevulinate <=> Porphobilinogen + 2 H2O (R00036, EC 4.2.1.24). Catalysed by porphobilinogen synthase: hemB (JNG87_00090).
5. Porphobilinogen => Hydroxymethylbilane. 4 Porphobilinogen + H2O <=> Hydroxymethylbilane + 4 Ammonia (R00084, EC 2.5.1.61). Catalysed by hydroxymethylbilane synthase: hemC (JNG87_04180).
6. Hydroxymethylbilane => Uroporphyrinogen III. Reaction R03165.
7. Uroporphyrinogen III => Coproporphyrinogen III. Uroporphyrinogen III <=> Coproporphyrinogen III + 4 CO2 (R03197, EC 4.1.1.37). Catalysed by uroporphyrinogen decarboxylase: hemE (JNG87_04190).
8. Coproporphyrinogen III => Protoporphyrinogen IX. Coproporphyrinogen III + 2 S-Adenosyl-L-methionine <=> Protoporphyrinogen IX + 2 CO2 + 2 L-Methionine + 2 5'-Deoxyadenosine (R06895, EC 1.3.98.3). Catalysed by oxygen-independent coproporphyrinogen III oxidase: hemN (JNG87_10185).
9. Protoporphyrinogen IX => Protoporphyrin. Reaction R03222 or R09489 or R12605.
10. Protoporphyrin => Heme. Protoporphyrin + Fe2+ <=> Heme + 2 H+ (R00310, EC 4.98.1.1). Catalysed by protoporphyrin/coproporphyrin ferrochelatase: hemH (JNG87_01200).

Siroheme biosynthesis, glutamyl-tRNA => siroheme (module M00846, partly present):
1. L-Glutamyl-tRNA(Glu) => (S)-4-Amino-5-oxopentanoate. Reaction R04109 (hemA), as in step 2 of module M00121.
2. (S)-4-Amino-5-oxopentanoate => 5-Aminolevulinate. Reaction R02272 (hemL), as in step 3 of module M00121.
3. 5-Aminolevulinate => Porphobilinogen. Reaction R00036 (hemB), as in step 4 of module M00121.
4. Porphobilinogen => Hydroxymethylbilane. Reaction R00084 (hemC), as in step 5 of module M00121.
5. Hydroxymethylbilane => Uroporphyrinogen III. Reaction R03165.
6. Uroporphyrinogen III => Precorrin 2. 2 S-Adenosyl-L-methionine + Uroporphyrinogen III <=> 2 S-Adenosyl-L-homocysteine + Precorrin 2 (R03194, EC 2.1.1.107). Catalysed by uroporphyrin-III C-methyltransferase / precorrin-2 dehydrogenase / sirohydrochlorin ferrochelatase: cobA (JNG87_18945).
7. Precorrin 2 => Sirohydrochlorin. Precorrin 2 + NAD+ <=> Sirohydrochlorin + NADH + H+ (R03947, EC 1.3.1.76). Catalysed by uroporphyrin-III C-methyltransferase / precorrin-2 dehydrogenase / sirohydrochlorin ferrochelatase: cobA.
8. Sirohydrochlorin => Siroheme. Siroheme + 2 H+ <=> Fe2+ + Sirohydrochlorin (R02864, EC 4.99.1.4). Catalysed by uroporphyrin-III C-methyltransferase / precorrin-2 dehydrogenase / sirohydrochlorin ferrochelatase: cobA.

Further reactions:
  Dimethylbenzimidazole => N1-(5-Phospho-alpha-D-ribosyl)-5,6-dimethylbenzimidazole. Nicotinate D-ribonucleotide + Dimethylbenzimidazole <=> Nicotinate + N1-(5-Phospho-alpha-D-ribosyl)-5,6-dimethylbenzimidazole + H+ (R04148, EC 2.4.2.21). Catalysed by nicotinate-nucleotide--dimethylbenzimidazole phosphoribosyltransferase: cobT (JNG87_16195).
  N1-(5-Phospho-alpha-D-ribosyl)-5,6-dimethylbenzimidazole => alpha-Ribazole. N1-(5-Phospho-alpha-D-ribosyl)-5,6-dimethylbenzimidazole + H2O <=> alpha-Ribazole + Orthophosphate (R04594, EC 3.1.3.73). Catalysed by alpha-ribazole phosphatase: JNG87_16185.
  Coproporphyrin III => Fe-coproporphyrin III. Fe-coproporphyrin III + 2 H+ <=> Coproporphyrin III + Fe2+ (R11329, EC 4.99.1.9). Catalysed by protoporphyrin/coproporphyrin ferrochelatase: hemH.
  Uroporphyrinogen I => Coproporphyrinogen I. Uroporphyrinogen I <=> Coproporphyrinogen I + 4 CO2 (R04972, EC 4.1.1.37). Catalysed by uroporphyrinogen decarboxylase: hemE.
  Heme => Biliverdin-IX-delta + Fe2+. Heme + 3 Reduced acceptor + 3 Oxygen <=> Biliverdin-IX-delta + CO + Fe2+ + 3 Acceptor + 3 H2O (R11816, EC 1.14.99.58). Catalysed by heme oxygenase (biliverdin-IX-beta and delta-forming): JNG87_14220.
  Heme => Biliverdin-IX-beta + Fe2+. Heme + 3 Reduced acceptor + 3 Oxygen <=> Biliverdin-IX-beta + CO + Fe2+ + 3 Acceptor + 3 H2O (R11817, EC 1.14.99.58). Catalysed by heme oxygenase (biliverdin-IX-beta and delta-forming): JNG87_14220.
